One subsystem of EMBL GEMs Catalinimonas alkaloidigena DSM 25186, a genome-scale metabolic model of Catalinimonas alkaloidigena DSM 25186: 50 reactions and 26 genes.
The model file names no subsystems; reactions are grouped by the subsystem or pathway that their identifiers have in BiGG, VMH, KEGG or MetaCyc, so a group may be only a fragment of its pathway.

- D-Arabinose 5-phosphate + H2O + Phosphoenolpyruvate → 3-Deoxy-D-manno-octulosonate 8-phosphate + Phosphate in the cytosol. 3-deoxy -D-manno-octulosonic -acid 8-phosphate synthase (EC 2.5.1.55), encoded by WP_089688412.1.
- H2O + 3-Deoxy-D-manno-octulosonate 8-phosphate → 3-Deoxy-D-manno-2-octulosonate + Phosphate in the cytosol. 3-deoxy-manno-octulosonate-8-phosphatase (EC 3.1.3.45), encoded by WP_089684999.1.
- CTP + 3-Deoxy-D-manno-2-octulosonate → CMP-3-deoxy-D-manno-octulosonate + Diphosphate in the cytosol. 3-deoxy-manno-octulosonate cytidylyltransferase (EC 2.7.7.38), encoded by WP_089682151.1.
- CMP-3-deoxy-D-manno-octulosonate + 2,3,2'3'-Tetrakis(beta-hydroxymyristoyl)-D-glucosaminyl-1,6-beta-D-glucosamine 1,4'-bisphosphate → CMP + H+ + KDO-lipid IV(A) in the cytosol. 3-deoxy-D-manno-octulosonic acid transferase (EC 2.4.99.12), encoded by WP_089685436.1.
- CMP-3-deoxy-D-manno-octulosonate + KDO-lipid IV(A) → CMP + H+ + KDO(2)-lipid IV(A) in the cytosol. 3-deoxy-D-manno-octulosonic acid transferase (EC 2.4.99.13), encoded by WP_089685436.1.
- Dodecanoyl-ACP (n-C12:0ACP) + KDO(2)-lipid IV(A) → Acyl carrier protein + KDO(2)-lipid IV(A) with laurate in the cytosol. Endotoxin Synthesis (lauroyl transferase) (EC 2.3.1.241), encoded by WP_089679901.1.
- (R)-3-Hydroxytetradecanoyl-[acyl-carrier protein] + UDP-N-acetyl-D-glucosamine ⇌ Acyl carrier protein + UDP-3-O-(3-hydroxytetradecanoyl)-N-acetylglucosamine in the cytosol. UDP-N-acetylglucosamine acyltransferase (EC 2.3.1.129), encoded by WP_089685154.1.
- (R)-3-Hydroxytetradecanoyl-[acyl-carrier protein] + UDP-2-N-acetylglucose-2,3-diamine ⇌ Acyl carrier protein + H+ + UDP-3-N-(3-hydroxytetradecanoyl)-2-N-acetylglucosediamine in the cytosol. UDP-2-N-acetylglucose-2,3-diamine acyltransferase, encoded by WP_089685154.1.
- H2O + UDP-3-N-(3-hydroxytetradecanoyl)-2-N-acetylglucosediamine → Acetate + UDP-3-N-(3-hydroxytetradecanoyl)-glucose-2,3-diamine in the cytosol. UDP-3-N-2-N-acetylglucosediamine deacetylase, no gene assigned.
- (R)-3-Hydroxytetradecanoyl-[acyl-carrier protein] + UDP-3-N-(3-hydroxytetradecanoyl)-glucose-2,3-diamine → Acyl carrier protein + H+ + UDP-2,3-bis(3-hydroxytetradecanoyl)glucosediamine in the cytosol. UDP-3-N-(3-hydroxymyristoyl)glucosediamine 2-N-acyltransferase, encoded by WP_089685158.1.
- 2,3-Bis(3-hydroxytetradecanoyl)-beta-D-glucosediamine 1-phosphate + UDP-2,3-bis(3-hydroxytetradecanoyl)glucosediamine → H+ + UDP + Lipid A Disaccharide (glucosediaminyl) in the cytosol. Lipid A disaccaride synthase (glucosediaminyl), encoded by WP_089682177.1.
- ATP + Lipid A Disaccharide (glucosediaminyl) → ADP + H+ + 2,3,2'3'-Tetrakis(beta-hydroxymyristoyl)-D-glucosaminyl-1,6-beta-D-glucosediaminyl 1,4'-bisphosphate in the cytosol. Tetraacyldisaccharide 4'kinase (glucosediaminyl), encoded by WP_089683783.1.
- CMP-3-deoxy-D-manno-octulosonate + 2,3,2'3'-Tetrakis(beta-hydroxymyristoyl)-D-glucosaminyl-1,6-beta-D-glucosediaminyl 1,4'-bisphosphate → CMP + H+ + KDO-lipid IV(A) (glucosediaminyl) in the cytosol. 3-deoxy-D-manno-octulosonic acid transferase (glucosediaminyl), no gene assigned.
- CMP-3-deoxy-D-manno-octulosonate + KDO-lipid IV(A) (glucosediaminyl) → CMP + H+ + KDO(2)-lipid IV(A) (glucosediaminyl) in the cytosol. 3-deoxy-D-manno-octulosonic acid transferase (glucosediaminyl), no gene assigned.
- Dodecanoyl-ACP (n-C12:0ACP) + KDO(2)-lipid IV(A) (glucosediaminyl) → Acyl carrier protein + KDO(2)-lipid IV(A) with laurate (glucosediaminyl) in the cytosol. Endotoxin Synthesis (lauroyl transferase) (glucosediaminyl), no gene assigned.
- Myristoyl-ACP (n-C14:0ACP) + KDO(2)-lipid IV(A) with laurate (glucosediaminyl) → Acyl carrier protein + KDO(2)-lipid (A) (glucosediaminyl) in the cytosol. Endotoxin Synthesis (myristoyl transferase) (glucosediaminyl), no gene assigned.
- ADP-L-glycero-D-manno-heptose + KDO(2)-lipid (A) (glucosediaminyl) → ADP + H+ + Heptosyl-kdo2-lipidA (glucosediaminyl) in the cytosol. Heptosyltransferase I (LPS core synthesis) (glucosediaminyl), no gene assigned.
- ADP-L-glycero-D-manno-heptose + Heptosyl-kdo2-lipidA (glucosediaminyl) → ADP + H+ + Heptosyl-heptosyl-kdo2-lipidA (glucosediaminyl) in the cytosol. Heptosyltransferase II (LPS core synthesis) (glucosediaminyl), encoded by WP_089685935.1.
- UDPglucose + Heptosyl-heptosyl-kdo2-lipidA (glucosediaminyl) → H+ + UDP + Glucosyl-heptosyl-heptosyl-kdo2-lipidA (glucosediamine) in the cytosol. Glucosyltransferase (LPS core synthesis) (glucosediamine) (glucosyl-(1->4Hep1)-heptosyl-(1->3)-heptosyl-(1->5)-kdo2-lipidA), encoded by WP_089682141.1.
- ADP-L-glycero-D-manno-heptose + Glucosyl-heptosyl-heptosyl-kdo2-lipidA (glucosediamine) → ADP + H+ + Heptosyl-glucosyl-heptosyl-heptosyl-kdo2-lipidA (glucosediamine) in the cytosol. Heptosyltransferase (LPS core synthesis) (glucosediamine) (heptosyl-(1->3Hep2)-glucosyl-(1->4Hep1)-heptosyl-(1->3)-heptosyl-(1->5)-kdo2-lipidA), no gene assigned.
- ATP [cytosol] + H2O [cytosol] + Heptosyl-glucosyl-heptosyl-heptosyl-kdo2-lipidA (glucosediamine) [cytosol] → ADP [cytosol] + H+ [cytosol] + Phosphate [cytosol] + Heptosyl-glucosyl-heptosyl-heptosyl-kdo2-lipidA (glucosediamine) [periplasm]. Geobacter metallireucens modelified lipid A transport via ABC system (periplasm), encoded by WP_089680004.1.
- Undecaprenyl phosphate-4-amino-4-deoxy-L-arabinose + Heptosyl-glucosyl-heptosyl-heptosyl-kdo2-lipidA (glucosediamine) → Undecaprenyl phosphate + 4-Amino-4-deoxy-L-arabinose modified core oligosaccharide lipid A (G. metallireducens, variant 2) in the periplasm. 4-amino-4-deoxy-L-arabinotransferase (LPS lipid A modification, periplasmic face of membrane)), encoded by WP_089677980.1.
- ATP [cytosol] + H2O [cytosol] + 4-Amino-4-deoxy-L-arabinose modified core oligosaccharide lipid A (G. metallireducens, variant 2) [periplasm] → ADP [cytosol] + H+ [cytosol] + Phosphate [cytosol] + 4-Amino-4-deoxy-L-arabinose modified core oligosaccharide lipid A (G. metallireducens, variant 2) [extracellular space]. G. metallireducens core lipid A transport via ABC system (periplasm to extracellular), no gene assigned.
- Undecaprenyl phosphate [periplasm] → Undecaprenyl phosphate [cytosol]. Undecaprenyl phosphate transport (cytoplasm to periplasm), no gene assigned.
- H2O + UDP-2,3-bis(3-hydroxytetradecanoyl)glucosediamine → 2 H+ + UMP + 2,3-Bis(3-hydroxytetradecanoyl)-beta-D-glucosediamine 1-phosphate in the cytosol. UDP-N-2,N-3-di-(3-hydroxyacyl)glucosediamine pyrophosphatase, encoded by WP_089681437.1.
- H2O + UDP-3-O-(3-hydroxytetradecanoyl)-N-acetylglucosamine → Acetate + UDP-3-O-(3-hydroxytetradecanoyl)-D-glucosamine in the cytosol. UDP-3-O-acetylglucosamine deacetylase (EC 3.5.1.108), encoded by WP_089685156.1.
- (R)-3-Hydroxytetradecanoyl-[acyl-carrier protein] + UDP-3-O-(3-hydroxytetradecanoyl)-D-glucosamine → Acyl carrier protein + H+ + UDP-2,3-bis(3-hydroxytetradecanoyl)glucosamine in the cytosol. UDP-3-O-(3-hydroxymyristoyl)glucosamine acyltransferase (EC 2.3.1.191), encoded by WP_089685158.1.
- 2,3-Bis(3-hydroxytetradecanoyl)-beta-D-glucosaminyl 1-phosphate + UDP-2,3-bis(3-hydroxytetradecanoyl)glucosamine → H+ + Lipid A Disaccharide + UDP in the cytosol. Lipid A disaccaride synthase (EC 2.4.1.182), encoded by WP_089682177.1.
- ATP + Lipid A Disaccharide → ADP + H+ + 2,3,2'3'-Tetrakis(beta-hydroxymyristoyl)-D-glucosaminyl-1,6-beta-D-glucosamine 1,4'-bisphosphate in the cytosol. Tetraacyldisaccharide 4'kinase (EC 2.7.1.130), encoded by WP_089683783.1.
- H2O + UDP-2,3-bis(3-hydroxytetradecanoyl)glucosamine → 2 H+ + 2,3-Bis(3-hydroxytetradecanoyl)-beta-D-glucosaminyl 1-phosphate + UMP in the cytosol. UDP-sugar hydrolase (EC 3.6.1.54), encoded by WP_089681437.1.
- KDO(2)-lipid IV(A) with laurate + Myristoyl-ACP (n-C14:0ACP) → Acyl carrier protein + KDO(2)-lipid (A) in the cytosol. Endotoxin Synthesis (myristoyl transferase) (EC 2.3.1.243), no gene assigned.
- ADP-L-glycero-D-manno-heptose + KDO(2)-lipid (A) → ADP + H+ + Heptosyl-kdo2-lipidA in the cytosol. Heptosyltransferase I (LPS core synthesis) (EC 2.4), no gene assigned.
- ADP-L-glycero-D-manno-heptose + Heptosyl-kdo2-lipidA → ADP + H+ + Heptosyl-heptosyl-kdo2-lipidA in the cytosol. Heptosyltransferase II (LPS core synthesis) (EC 2), encoded by WP_089685935.1.
- Heptosyl-heptosyl-kdo2-lipidA + UDPglucose → H+ + UDP + Glucosyl-heptosyl-heptosyl-kdo2-lipidA in the cytosol. Glucosyltransferase (LPS core synthesis) (glucosyl-(1->4Hep1)-heptosyl-(1->3)-heptosyl-(1->5)-kdo2-lipidA), encoded by WP_089682141.1.
- ADP-L-glycero-D-manno-heptose + Glucosyl-heptosyl-heptosyl-kdo2-lipidA → ADP + H+ + Heptosyl-glucosyl-heptosyl-heptosyl-kdo2-lipidA in the cytosol. Heptosyltransferase (LPS core synthesis) (heptosyl-(1->3Hep2)-glucosyl-(1->4Hep1)-heptosyl-(1->3)-heptosyl-(1->5)-kdo2-lipidA), no gene assigned.
- ATP [cytosol] + H2O [cytosol] + Heptosyl-glucosyl-heptosyl-heptosyl-kdo2-lipidA [cytosol] → ADP [cytosol] + H+ [cytosol] + Phosphate [cytosol] + Heptosyl-glucosyl-heptosyl-heptosyl-kdo2-lipidA [periplasm]. Geobacter metallireucens modelified lipid A transport via ABC system (periplasm), encoded by WP_089680004.1.
- Undecaprenyl phosphate-4-amino-4-deoxy-L-arabinose + Heptosyl-glucosyl-heptosyl-heptosyl-kdo2-lipidA → Undecaprenyl phosphate + 4-Amino-4-deoxy-L-arabinose modified core oligosaccharide lipid A (G. metallireducens, variant 1) in the periplasm. 4-amino-4-deoxy-L-arabinotransferase (LPS lipid A modification, periplasmic face of membrane)), encoded by WP_089677980.1.
- ATP [cytosol] + H2O [cytosol] + 4-Amino-4-deoxy-L-arabinose modified core oligosaccharide lipid A (G. metallireducens, variant 1) [periplasm] → ADP [cytosol] + H+ [cytosol] + Phosphate [cytosol] + 4-Amino-4-deoxy-L-arabinose modified core oligosaccharide lipid A (G. metallireducens, variant 1) [extracellular space]. G. metallireducens core lipid A transport via ABC system (periplasm to extracellular), no gene assigned.
- ATP [cytosol] + H2O [cytosol] + KDO(2)-lipid (A) [cytosol] → ADP [cytosol] + H+ [cytosol] + Phosphate [cytosol] + KDO(2)-lipid (A) [periplasm]. Lipid A transport via ABC system (periplasm), encoded by WP_089680004.1 or WP_089681541.1.
- KDO(2)-lipid (A) [periplasm] → KDO(2)-lipid (A) [extracellular space]. Lipid A transport via vector (periplasm to extracellular), no gene assigned.
- Sedoheptulose 7-phosphate → D-Glycero-D-manno-heptose 7-phosphate in the cytosol. Sedoheptulose 7-phosphate isomerase (EC 5.3.1.28), encoded by WP_089681401.1.
- ATP + D-Glycero-D-manno-heptose 7-phosphate → ADP + D-Glycero-D-manno-heptose 1,7-bisphosphate + H+ in the cytosol. D-glycero-D-manno-heptose 7-phosphate kinase, encoded by WP_089679417.1 or WP_089682692.1.
- D-Glycero-D-manno-heptose 1,7-bisphosphate + H2O → D-Glycero-D-manno-heptose 1-phosphate + Phosphate in the cytosol. D-glycero-D-manno-heptose 1,7-bisphosphate phosphatase, encoded by WP_089683644.1.
- ATP + D-Glycero-D-manno-heptose 1-phosphate + H+ → ADP-D-glycero-D-manno-heptose + Diphosphate in the cytosol. D-glycero-D-manno-hepose 1-phosphate adenyltransferase (EC 2.7.7.70), encoded by WP_089679417.1 or WP_089682692.1.
- ADP-D-glycero-D-manno-heptose → ADP-L-glycero-D-manno-heptose in the cytosol. ADP-D-glycero-D-manno-heptose epimerase (EC 5.1.3.20), encoded by WP_089682181.1 or WP_089684277.1.
- Nicotinamide adenine dinucleotide + UDP-N-acetyl-D-glucosamine ⇌ H+ + Nicotinamide adenine dinucleotide - reduced + UDP-2-acetamido-2-deoxy-alpha-D-ribo-hexopyranos-3-ulose in the cytosol. UDP-N-acetylglucosamine 3-dehydrogenase, NAD-dependent, encoded by WP_089682024.1.
- L-Glutamate + UDP-2-acetamido-2-deoxy-alpha-D-ribo-hexopyranos-3-ulose ⇌ 2-Oxoglutarate + UDP-2-N-acetylglucose-2,3-diamine in the cytosol. UDP-2-acetamido-2-deoxy-alpha-D-ribo-hexopyranos-3-ulose 3-aminotransferase, encoded by WP_089680692.1.
- L-Glutamate + UDP-4-keto-pyranose ⇌ 2-Oxoglutarate + Uridine 5''-diphospho-{beta}-4-deoxy-4-amino-L-arabinose in the cytosol. UDP-4''-ketopentose:UDP-4-amino-4-deoxy-L-arabinose aminotransferase (EC 2.6.1.87), encoded by WP_089679204.1 or WP_089687244.1.
- Nicotinamide adenine dinucleotide + UDP-D-glucuronate → CO2 + Nicotinamide adenine dinucleotide - reduced + UDP-4-keto-pyranose in the cytosol. UDP-glucuronate C-4'' decarboxylase (EC 1.1.1.305), no gene assigned.
- Undecaprenyl phosphate-4-amino-4-deoxy-L-arabinose [cytosol] → Undecaprenyl phosphate-4-amino-4-deoxy-L-arabinose [periplasm]. Transport (cytoplasm to periplasm), no gene assigned.

Genes: WP_089682181.1, WP_089684277.1, WP_089679901.1, WP_089682141.1, WP_089680004.1, WP_089679417.1, WP_089682692.1, WP_089683644.1, WP_089685935.1, WP_089682151.1, WP_089684999.1, WP_089688412.1, WP_089677980.1, WP_089681541.1, WP_089682177.1, WP_089685436.1, WP_089681401.1, WP_089683783.1, WP_089685158.1, WP_089682024.1, WP_089680692.1, WP_089685154.1, WP_089679204.1, WP_089687244.1, WP_089685156.1, WP_089681437.1

Subsystem: Lipopolysaccharide Biosynthesis / Recycling